A KEGG organism pathway
Organism: Diabrotica virgifera virgifera (western corn rootworm) (Eukaryotes > Animals > Insects > Coleoptera)
Derived from the reference map by orthology, which does not show that the pathway is active here.

Reactions
  2-Aminoethylphosphonate => CMP-2-aminoethylphosphonate. CTP + 2-Aminoethylphosphonate <=> Diphosphate + CMP-2-aminoethylphosphonate (R04247, EC 2.7.7.14). Catalysed by ethanolamine-phosphate cytidylyltransferase: 114327283.
  CMP-2-aminoethylphosphonate => Diacylglyceryl-2-aminoethylphosphonate. CMP-2-aminoethylphosphonate + 1,2-Diacyl-sn-glycerol <=> CMP + Diacylglyceryl-2-aminoethylphosphonate (R04920, EC 2.7.8.1). Catalysed by ethanolaminephosphotransferase: 114337036; choline/ethanolamine phosphotransferase: bbc (114329940).
  N-Trimethyl-2-aminoethylphosphonate => CMP-N-trimethyl-2-aminoethylphosphonate. CTP + N-Trimethyl-2-aminoethylphosphonate <=> Diphosphate + CMP-N-trimethyl-2-aminoethylphosphonate (R02590, EC 2.7.7.15). Catalysed by choline-phosphate cytidylyltransferase: 114332531.
  CMP-N-trimethyl-2-aminoethylphosphonate => Diacylglyceryl-N-trimethyl-2-aminoethylphosphonate. CMP-N-trimethyl-2-aminoethylphosphonate + 1,2-Diacyl-sn-glycerol <=> CMP + Diacylglyceryl-N-trimethyl-2-aminoethylphosphonate (R04922, EC 2.7.8.2). Catalysed by choline/ethanolamine phosphotransferase: bbc.

Name of this pathway: Phosphonate and phosphinate metabolism - Diabrotica virgifera virgifera (western corn rootworm)
KEGG pathway dvv00440
Class: Metabolism > Metabolism of other amino acids
